Tetrahydrofolate interconversion in Anaerobacillus alkalidiazotrophicus

Class: One-carbon metabolism. Proteins placed by automatic annotation (unreviewed entries).

Member: glycine hydroxymethyltransferase (EC 2.1.2.1). Genes: glyA (BKP45_03620, A0A1S2MAQ2)
  (6R)-5,10-methylene-5,6,7,8-tetrahydrofolate + glycine + H2O = (6S)-5,6,7,8-tetrahydrofolate + L-serine [RHEA:15481]
Member: methenyltetrahydrofolate cyclohydrolase (EC 3.5.4.9); methylenetetrahydrofolate dehydrogenase (NADP(+)) (EC 1.5.1.5). Genes: folD (BKP45_09600, A0A1S2M743)
  (6R)-5,10-methenyltetrahydrofolate + H2O = (6R)-10-formyltetrahydrofolate + H(+) [RHEA:23700]
  (6R)-5,10-methylene-5,6,7,8-tetrahydrofolate + NADP(+) = (6R)-5,10-methenyltetrahydrofolate + NADPH [RHEA:22812]
